Protein homeostasis > ubiquitin-proteasome system > ubiquitin-fold protein deconjugation > ubiquitin deconjugation
Oropetium thomaeum, MapMan bin assignment (PLAZA 5.0)

Identifier: 19.2.3.1
Parent bin: Protein homeostasis > ubiquitin-proteasome system > ubiquitin-fold protein deconjugation
Child terms with annotated genes: Protein homeostasis > ubiquitin-proteasome system > ubiquitin-fold protein deconjugation > ubiquitin deconjugation > UBP deubiquitinase activities (22); Protein homeostasis > ubiquitin-proteasome system > ubiquitin-fold protein deconjugation > ubiquitin deconjugation > OTU deubiquitinase activities (7); Protein homeostasis > ubiquitin-proteasome system > ubiquitin-fold protein deconjugation > ubiquitin deconjugation > UCH deubiquitinase activities (4)

Protein homeostasis > ubiquitin-proteasome system > ubiquitin-fold protein deconjugation > ubiquitin deconjugation > UBP deubiquitinase activities (22):
Ot_Chr10_g18282, Ot_Chr10_gn30218, Ot_Chr1_g02532, Ot_Chr1_g04494, Ot_Chr1_g19021, Ot_Chr1_g24665, Ot_Chr1_gn30753, Ot_Chr2_g15720, Ot_Chr2_g17304, Ot_Chr2_g24253, Ot_Chr3_g12659, Ot_Chr3_g23890, Ot_Chr4_g00336, Ot_Chr6_g01871, Ot_Chr6_g08609, Ot_Chr6_g12130, Ot_Chr6_g20733, Ot_Chr7_g09490, Ot_Chr7_g09517, Ot_Chr7_g10302, Ot_Chr9_g14717, Ot_Chr9_g20380

Protein homeostasis > ubiquitin-proteasome system > ubiquitin-fold protein deconjugation > ubiquitin deconjugation > OTU deubiquitinase activities (7):
Ot_Chr1_g14415, Ot_Chr3_gn33939, Ot_Chr4_g00801, Ot_Chr4_g07936, Ot_Chr6_g08659, Ot_Chr9_g14647, Ot_Chr9_g20251

Protein homeostasis > ubiquitin-proteasome system > ubiquitin-fold protein deconjugation > ubiquitin deconjugation > UCH deubiquitinase activities (4):
Ot_Chr1_g04691 Ot_Chr1_g21267 Ot_Chr6_gn37108 Ot_Chr9_g14458
